Teichoic acid biosynthesis - Bradyrhizobium elkanii
KEGG pathway bel00552
Organism: Bradyrhizobium elkanii (Prokaryotes > Bacteria > Alphaproteobacteria > Bradyrhizobium)
Genes are placed on KEGG's reference pathway by orthology. The organism may not use every step.
Class: Metabolism > Glycan biosynthesis and metabolism

Reactions:
  di-trans,poly-cis-Undecaprenyl diphosphate => di-trans,poly-cis-Undecaprenyl phosphate. di-trans,poly-cis-Undecaprenyl diphosphate + H2O <=> di-trans,poly-cis-Undecaprenyl phosphate + Orthophosphate (R05627, EC 3.6.1.27). Catalysed by undecaprenyl-diphosphatase: bacA (BE61_08650).
  N-Acetyl-alpha-D-glucosaminyl-diphospho-ditrans,octacis-undecaprenol + UDP-N-acetyl-D-mannosamine => N-Acetyl-beta-D-mannosaminyl-(1->4)-N-acetyl-alpha-D-glucosaminyl-diphospho-ditrans,octacis-undecaprenol. UDP-N-acetyl-D-mannosamine + N-Acetyl-alpha-D-glucosaminyl-diphospho-ditrans,octacis-undecaprenol <=> N-Acetyl-beta-D-mannosaminyl-(1->4)-N-acetyl-alpha-D-glucosaminyl-diphospho-ditrans,octacis-undecaprenol + UDP (R06129, EC 2.4.1.187). Catalysed by N-acetylglucosaminyldiphosphoundecaprenol N-acetyl-beta-D-mannosaminyltransferase: BE61_27660, BE61_31690.
